Organism: Agrilactobacillus composti DSM 18527 = JCM 14202. Proteins placed by automatic annotation (unreviewed entries).

Sub-pathway: iminoaspartate from L-aspartate (oxidase route)
Step 1 of 1: L-aspartate oxidase (EC 1.4.3.16). Genes: FC83_GL001698 (A0A0R1XUZ4)
  L-aspartate + O2 = iminosuccinate + H2O2 [RHEA:25876]

Sub-pathway: nicotinate D-ribonucleotide from nicotinate
Step 1 of 1: nicotinate phosphoribosyltransferase (EC 6.3.4.21). Genes: FC83_GL001903 (X0QR08), FC83_GL001697 (A0A0R1XK86)
  5-phospho-alpha-D-ribose 1-diphosphate + nicotinate + ATP + H2O = nicotinate beta-D-ribonucleotide + ADP + phosphate + diphosphate [RHEA:36163]

Sub-pathway: quinolinate from iminoaspartate
Step 1 of 1: quinolinate synthase (EC 2.5.1.72). Genes: nadA (FC83_GL001700, X0PLQ1)
  iminosuccinate + dihydroxyacetone phosphate = quinolinate + phosphate + 2 H2O + H(+) [RHEA:25888]

Sub-pathway: nicotinate D-ribonucleotide from quinolinate
Step 1 of 1: nicotinate-nucleotide diphosphorylase (carboxylating) (EC 2.4.2.19). Genes: FC83_GL001699 (X0PCR8)
  nicotinate beta-D-ribonucleotide + CO2 + diphosphate = quinolinate + 5-phospho-alpha-D-ribose 1-diphosphate + 2 H(+) [RHEA:12733]

Sub-pathway: deamido-NAD(+) from nicotinate D-ribonucleotide
Step 1 of 1: nicotinate-nucleotide adenylyltransferase (EC 2.7.7.18). Genes: nadD (FC83_GL000817, A0A0R1Y079)
  nicotinate beta-D-ribonucleotide + ATP + H(+) = deamido-NAD(+) + diphosphate [RHEA:22860]

Sub-pathway: NAD(+) from deamido-NAD(+) (ammonia route)
Step 1 of 1: NAD(+) synthase (EC 6.3.1.5). Genes: nadE (FC83_GL001902, X0PGB1)
  deamido-NAD(+) + NH4(+) + ATP = AMP + diphosphate + NAD(+) + H(+) [RHEA:21188]

Pathway: NAD(+) biosynthesis (cofactor biosynthesis) in Agrilactobacillus composti DSM 18527 = JCM 14202.
